Chromatin organisation > post-translational histone modification > histone deacetylation > HD1 histone deacetylase family > class-I histone deacetylase activities > HDA9-PWR deacetylation complex > component PWR
Calamus simplicifolius, MapMan bin assignment (PLAZA 5.0)

Identifier: 12.3.2.1.1.1.2
Parent bin: Chromatin organisation > post-translational histone modification > histone deacetylation > HD1 histone deacetylase family > class-I histone deacetylase activities > HDA9-PWR deacetylation complex

Genes assigned to this bin (2):
- CALSI_Maker00024518
- CALSI_Maker00047252
